Pathway: Benzoate degradation - Planococcus shenhongbingii
KEGG pathway pshe00362
Organism: Planococcus shenhongbingii (Prokaryotes > Bacteria > Bacilli > Planococcus)
Projected from a reference pathway through KEGG orthologs, so not all of it need apply to this organism.
Only part of this genome's gene assignments is listed here.
Class: Metabolism > Xenobiotics biodegradation and metabolism

[Catechol meta-cleavage, catechol => acetyl-CoA / 4-methylcatechol => propanoyl-CoA (module M00569, complete in this genome)]
Step 1: Catechol => 2-Hydroxymuconate semialdehyde. Catechol + Oxygen <=> 2-Hydroxymuconate semialdehyde (R00816, EC 1.13.11.2). Catalysed by catechol 2,3-dioxygenase: QWY16_07670; catechol 2,3-dioxygenase: QWY16_02045.
Step 2: 2-Hydroxymuconate semialdehyde => 2-Hydroxymuconate. 2-Hydroxymuconate semialdehyde + NAD+ + H2O <=> 2-Hydroxymuconate + NADH + H+ (R02762, EC 1.2.1.85). Catalysed by aminomuconate-semialdehyde/2-hydroxymuconate-6-semialdehyde dehydrogenase: QWY16_07640.
Step 3: 2-Hydroxymuconate <=> gamma-Oxalocrotonate (R03966, EC 5.3.2.6). Catalysed by 4-oxalocrotonate tautomerase: QWY16_07665, QWY16_15680.
Step 4: gamma-Oxalocrotonate => 2-Hydroxy-2,4-pentadienoate. gamma-Oxalocrotonate <=> 2-Hydroxy-2,4-pentadienoate + CO2 (R02602, EC 4.1.1.77). Catalysed by 2-oxo-3-hexenedioate decarboxylase: QWY16_07660.
- Alternative to steps 2-4: 2-Hydroxymuconate semialdehyde => 2-Hydroxy-2,4-pentadienoate. 2-Hydroxy-2,4-pentadienoate + Formate <=> 2-Hydroxymuconate semialdehyde + H2O (R02604, EC 3.7.1.9). Catalysed by 2-hydroxymuconate-semialdehyde hydrolase: QWY16_10505, QWY16_10595, QWY16_17455, QWY16_17775.
Step 5: 2-Hydroxy-2,4-pentadienoate => 4-Hydroxy-2-oxopentanoate. 2-Hydroxy-2,4-pentadienoate + H2O <=> 4-Hydroxy-2-oxopentanoate (R02601, EC 4.2.1.80). Catalysed by 2-keto-4-pentenoate hydratase: QWY16_01875, QWY16_03595, QWY16_07645, QWY16_10575, QWY16_17800.
Step 6: 4-Hydroxy-2-oxopentanoate => Pyruvate + Acetaldehyde. Acetaldehyde + Pyruvate <=> 4-Hydroxy-2-oxopentanoate (R00750, EC 4.1.3.39). Catalysed by 4-hydroxy 2-oxovalerate aldolase: dmpG (QWY16_03560), dmpG (QWY16_07655), dmpG (QWY16_10565), dmpG (QWY16_17810).
Step 7: Acetaldehyde <=> Acetyl-CoA. Acetaldehyde + CoA + NAD+ <=> Acetyl-CoA + NADH + H+ (R00228, EC 1.2.1.10). Catalysed by acetaldehyde dehydrogenase: QWY16_07650; acetaldehyde/propanal dehydrogenase: QWY16_03555, QWY16_10570, QWY16_17805.
Step 8: New starting compound: 4-Methylcatechol => 2-Hydroxy-5-methyl-cis,cis-muconic semialdehyde. 4-Methylcatechol + Oxygen <=> 2-Hydroxy-5-methyl-cis,cis-muconic semialdehyde (R05295, EC 1.13.11.2). Catalysed by catechol 2,3-dioxygenase: QWY16_07670; catechol 2,3-dioxygenase: QWY16_02045.
Step 9: 2-Hydroxy-5-methyl-cis,cis-muconic semialdehyde => 2-Hydroxy-5-methyl-cis,cis-muconate. 2-Hydroxy-5-methyl-cis,cis-muconic semialdehyde + NAD+ + H2O <=> 2-Hydroxy-5-methyl-cis,cis-muconate + NADH + H+ (R05353, EC 1.2.1.85). Catalysed by aminomuconate-semialdehyde/2-hydroxymuconate-6-semialdehyde dehydrogenase: QWY16_07640.
Step 10: 2-Hydroxy-5-methyl-cis,cis-muconate <=> 2-Oxo-5-methyl-cis-muconate (R05389, EC 5.3.2.6). Catalysed by 4-oxalocrotonate tautomerase: QWY16_07665, QWY16_15680.
Step 11: 2-Oxo-5-methyl-cis-muconate => 2-Hydroxy-cis-hex-2,4-dienoate. 2-Oxo-5-methyl-cis-muconate <=> 2-Hydroxy-cis-hex-2,4-dienoate + CO2 (R05374, EC 4.1.1.77). Catalysed by 2-oxo-3-hexenedioate decarboxylase: QWY16_07660.
- Alternative to steps 9-11: 2-Hydroxy-5-methyl-cis,cis-muconic semialdehyde => 2-Hydroxy-cis-hex-2,4-dienoate. 2-Hydroxy-5-methyl-cis,cis-muconic semialdehyde + H2O <=> Formate + 2-Hydroxy-cis-hex-2,4-dienoate (R05865, EC 3.7.1.9). Catalysed by 2-hydroxymuconate-semialdehyde hydrolase: QWY16_10505, QWY16_10595, QWY16_17455, QWY16_17775.
Step 12: 2-Hydroxy-cis-hex-2,4-dienoate => 4-Hydroxy-2-oxohexanoic acid. Reaction R05864.
Step 13: 4-Hydroxy-2-oxohexanoic acid => Pyruvate + Propanal. Reaction R05298.
Step 14: Propanal => Propanoyl-CoA. Propanal + NAD+ + CoA <=> Propanoyl-CoA + NADH + H+ (R09097, EC 1.2.1.87). Catalysed by acetaldehyde/propanal dehydrogenase: QWY16_03555, QWY16_10570, QWY16_17805.

[Catechol ortho-cleavage, catechol => 3-oxoadipate (module M00568, partly present)]
Step 1: Catechol => cis,cis-Muconate. Catechol + Oxygen <=> cis,cis-Muconate (R00817, EC 1.13.11.1). Catalysed by catechol 1,2-dioxygenase: QWY16_18330.
Step 2: cis,cis-Muconate <=> (S)-5-Oxo-2,5-dihydrofuran-2-acetate (R06989, EC 5.5.1.1). Catalysed by muconate cycloisomerase: QWY16_18355.
Step 3: (S)-5-Oxo-2,5-dihydrofuran-2-acetate <=> 2-Oxo-2,3-dihydrofuran-5-acetate. Reaction R06990.
Step 4: 2-Oxo-2,3-dihydrofuran-5-acetate => 3-Oxoadipate. 2-Oxo-2,3-dihydrofuran-5-acetate + H2O <=> 3-Oxoadipate (R02991, EC 3.1.1.24). Catalysed by 3-oxoadipate enol-lactonase: QWY16_03370.

[Further reactions]
- 3-Oxoadipyl-CoA => Succinyl-CoA + Acetyl-CoA. Succinyl-CoA + Acetyl-CoA <=> CoA + 3-Oxoadipyl-CoA (R00829, EC 2.3.1.16). Catalysed by acetyl-CoA acyltransferase: QWY16_02365, QWY16_06235.
- 2-Carboxy-2,5-dihydro-5-oxofuran-2-acetate <=> 2-Oxo-2,3-dihydrofuran-5-acetate. 2-Carboxy-2,5-dihydro-5-oxofuran-2-acetate <=> 2-Oxo-2,3-dihydrofuran-5-acetate + CO2 (R03470, EC 4.1.1.44). Catalysed by 4-carboxymuconolactone decarboxylase: pcaC (QWY16_16520).
- 3-Hydroxypimeloyl-CoA => 3-Oxopimeloyl-CoA. 3-Hydroxypimeloyl-CoA + NAD+ <=> 3-Oxopimeloyl-CoA + NADH + H+ (R05305, EC 1.1.1.35). Catalysed by 3-hydroxyacyl-CoA dehydrogenase: QWY16_06230.
- 3-Oxopimeloyl-CoA => Glutaryl-CoA. 3-Oxopimeloyl-CoA + CoA <=> Glutaryl-CoA + Acetyl-CoA (R05586, EC 2.3.1.16). Catalysed by acetyl-CoA acyltransferase: QWY16_02365, QWY16_06235.
- Crotonoyl-CoA => (S)-3-Hydroxybutanoyl-CoA. (S)-3-Hydroxybutanoyl-CoA <=> Crotonoyl-CoA + H2O (R03026, EC 4.2.1.17). Catalysed by enoyl-CoA hydratase: QWY16_07460.
- (S)-3-Hydroxybutanoyl-CoA => Acetoacetyl-CoA. (S)-3-Hydroxybutanoyl-CoA + NADP+ <=> Acetoacetyl-CoA + NADPH + H+ (R01976, EC 1.1.1.157). Catalysed by 3-hydroxybutyryl-CoA dehydrogenase: QWY16_01780, QWY16_07610, QWY16_15570.
- Acetoacetyl-CoA => Acetyl-CoA. 2 Acetyl-CoA <=> CoA + Acetoacetyl-CoA (R00238, EC 2.3.1.16, 2.3.1.9). Catalysed by acetyl-CoA C-acetyltransferase: QWY16_12400, QWY16_15575, QWY16_18360; acetyl-CoA acyltransferase: QWY16_02365, QWY16_06235.
- Glutaryl-CoA => Glutaconyl-1-CoA. Glutaryl-CoA + Acceptor <=> Glutaconyl-1-CoA + Reduced acceptor (R05579, EC 1.3.99.32). Catalysed by glutaryl-CoA dehydrogenase (non-decarboxylating): QWY16_03950, QWY16_15975.
- 3-Hydroxybenzoate => 2,5-Dihydroxybenzoate. 3-Hydroxybenzoate + Oxygen + NADH + H+ <=> 2,5-Dihydroxybenzoate + NAD+ + H2O (R02589, EC 1.14.13.24). Catalysed by 3-hydroxybenzoate 6-monooxygenase: QWY16_02960.
- 3-Sulfocatechol => 2-Hydroxymuconate. 3-Sulfocatechol + Oxygen + H2O <=> 2-Hydroxymuconate + Sulfite (R07795, EC 1.13.11.2). Catalysed by catechol 2,3-dioxygenase: QWY16_07670; catechol 2,3-dioxygenase: QWY16_02045.

[Modules complete in this genome]
- Catechol meta-cleavage, catechol => acetyl-CoA / 4-methylcatechol => propanoyl-CoA (M00569)
